Lipoprotein biosynthesis (diacylglyceryl transfer) in Paenibacillus antri

Class: Protein modification. Proteins placed by automatic annotation (unreviewed entries).

Member: phosphatidylglycerol--prolipoprotein diacylglyceryl transferase (EC 2.5.1.145). Genes: lgt (FE782_26275, A0A5R9FZ65), lgt (FE782_21885, A0A5R9G0Z3)
  L-cysteinyl-[prolipoprotein] + a 1,2-diacyl-sn-glycero-3-phospho-(1'-sn-glycerol) = an S-1,2-diacyl-sn-glyceryl-L-cysteinyl-[prolipoprotein] + sn-glycerol 1-phosphate + H(+) [RHEA:56712]
